MapMan bin: RNA processing > organelle machinery > RNA modification > C-to-U RNA editing > PPR-type RNA editing factor activities > RNA editing factor (CWM1)
Species: Setaria viridis
Database: MapMan bin assignment (PLAZA 5.0)
Identifier: 16.11.3.3.4.61
Parent bin: RNA processing > organelle machinery > RNA modification > C-to-U RNA editing > PPR-type RNA editing factor activities

Genes assigned to this bin (1):
- LOC117857370 (putative pentatricopeptide repeat-containing protein At1g17630)
